Pathway: Galactose metabolism - Streptomyces coelicolor
KEGG pathway sco00052
Organism: Streptomyces coelicolor (Prokaryotes > Bacteria > Actinomycetota > Streptomyces)
The steps and any description are KEGG's general ones. This genome's genes are matched to them by orthology.
Class: Metabolism > Carbohydrate metabolism

Galactose degradation, Leloir pathway, galactose => alpha-D-glucose-1P (module M00632, complete in this genome):
1. D-Galactose <=> alpha-D-Galactose (R10619, EC 5.1.3.3). Catalysed by aldose 1-epimerase: SC4A7.21 (SCO2393), SC4A7.35 (SCO2407), SCH1029c1 (SCO3651).
2. alpha-D-Galactose => alpha-D-Galactose 1-phosphate. ATP + alpha-D-Galactose <=> ADP + alpha-D-Galactose 1-phosphate (R01092, EC 2.7.1.6). Catalysed by galactokinase: SCE66.15c (SCO3136).
3. alpha-D-Galactose 1-phosphate + UDP-glucose <=> UDP-alpha-D-galactose + D-Glucose 1-phosphate. UDP-glucose + alpha-D-Galactose 1-phosphate <=> D-Glucose 1-phosphate + UDP-alpha-D-galactose (R00955, EC 2.7.7.12). Catalysed by UDPglucose--hexose-1-phosphate uridylyltransferase: SCE66.17c (SCO3138).
4. UDP-alpha-D-galactose <=> UDP-glucose. UDP-glucose <=> UDP-alpha-D-galactose (R00291, EC 5.1.3.2). Catalysed by UDP-glucose 4-epimerase: SCE50.16 (SCO2988), SCE66.16c (SCO3137), SCE68.24c (SCO3326).

Further reactions:
  D-Galactonate => 2-Dehydro-3-deoxy-D-galactonate. D-Galactonate <=> 2-Dehydro-3-deoxy-D-galactonate + H2O (R03033, EC 4.2.1.6). Catalysed by galactonate dehydratase: SC4A7.29 (SCO2401), SCE65.11c (SCO3475).
  D-Tagatose 6-phosphate <=> D-Tagatose 1,6-bisphosphate. D-Tagatose 6-phosphate + ATP <=> D-Tagatose 1,6-bisphosphate + ADP (R03236, EC 2.7.1.11). Catalysed by ATP-dependent phosphofructokinase / diphosphate-dependent phosphofructokinase: pfkA3 (SCO1214), SC6E10.13c (SCO2119), SC6A11.02 (SCO5426).
  D-Tagatose 1,6-bisphosphate <=> Glycerone phosphate + D-Glyceraldehyde 3-phosphate (R01069, EC 4.1.2.40). Catalysed by D-tagatose-1,6-bisphosphate aldolase subunit GatZ/KbaZ: agaZ (SCO5848).
  Lactose => alpha-D-Glucose + D-Galactose. Lactose + H2O <=> alpha-D-Glucose + D-Galactose (R01678, EC 3.2.1.23). Catalysed by beta-galactosidase: SCF81.25c (SCO0766), SCE65.15c (SCO3479), SC9B5.24 (SCO6457).
  alpha-D-Glucose <=> alpha-D-Glucose 6-phosphate. ATP + alpha-D-Glucose <=> ADP + alpha-D-Glucose 6-phosphate (R01786, EC 2.7.1.2). Catalysed by glucokinase: SCG22.23c (SCO1077), SCD95A.18c (SCO4285), SCAH10.25 (SCO6260); glucokinase: SCG22.23c (SCO1077), SC6E10.20c (SCO2126), SCD95A.18c (SCO4285), SCBAC1A6.34c (SCO6110), SCAH10.25 (SCO6260).
  Galactan => D-Galactose. Galactan + H2O <=> D-Galactose + Galactan (R01105, EC 3.2.1.23). Catalysed by beta-galactosidase: SCF81.25c, SCE65.15c, SC9B5.24; beta-galactosidase: SC5H4.13 (SCO5689), SC3A7.15 (SCO6347), SC6D11.03c (SCO7407).
  alpha-D-Galactosyl-(1->3)-1D-myo-inositol <=> D-Galactose + myo-Inositol. alpha-D-Galactosyl-(1->3)-1D-myo-inositol + H2O <=> myo-Inositol + D-Galactose (R01194, EC 3.2.1.22). Catalysed by alpha-galactosidase: SCF11.21 (SCO0541); alpha-galactosidase: SCF85.02 (SCO0274), SCF85.12 (SCO0284).
  Raffinose => Sucrose. Raffinose + H2O <=> D-Galactose + Sucrose (R01103, EC 3.2.1.22). Catalysed by alpha-galactosidase: SCF11.21; alpha-galactosidase: SCF85.02, SCF85.12.
  Sucrose => D-Glucose + D-Fructose. Sucrose + H2O <=> D-Fructose + D-Glucose (R00801, EC 3.2.1.20). Catalysed by alpha-glucosidase: SC1A8A.14 (SCO1394), SC10B7.23c (SCO2228), SCH63.27 (SCO3780), aglA (SCO7010).
  Melibiose => D-Galactose + D-Glucose. Melibiose + H2O <=> D-Galactose + D-Glucose (R01101, EC 3.2.1.22). Catalysed by alpha-galactosidase: SCF11.21; alpha-galactosidase: SCF85.02, SCF85.12.
  Stachyose => D-Galactose + Raffinose. Stachyose + H2O <=> Raffinose + D-Galactose (R03634, EC 3.2.1.22). Catalysed by alpha-galactosidase: SCF11.21; alpha-galactosidase: SCF85.02, SCF85.12.
  D-Gal alpha 1->6D-Gal alpha 1->6D-Glucose => Melibiose + D-Galactose. D-Gal alpha 1->6D-Gal alpha 1->6D-Glucose + H2O <=> D-Galactose + Melibiose (R05549, EC 3.2.1.22). Catalysed by alpha-galactosidase: SCF11.21; alpha-galactosidase: SCF85.02, SCF85.12.
  D-Glucose 1-phosphate <=> UDP-glucose. UTP + D-Glucose 1-phosphate <=> Diphosphate + UDP-glucose (R00289, EC 2.7.7.9). Catalysed by UTP--glucose-1-phosphate uridylyltransferase: gtaB (SCO3182).
  D-Glucose 1-phosphate <=> alpha-D-Glucose 6-phosphate (R00959, EC 5.4.2.2). Catalysed by phosphoglucomutase: pgm (SCO7443).
  3-beta-D-Galactosyl-sn-glycerol <=> Glycerol + D-Galactose. 3-beta-D-Galactosyl-sn-glycerol + H2O <=> D-Galactose + Glycerol (R01104, EC 3.2.1.22). Catalysed by alpha-galactosidase: SCF11.21; alpha-galactosidase: SCF85.02, SCF85.12.
  Epimelibiose <=> D-Mannose + D-Galactose. Epimelibiose + H2O <=> D-Mannose + D-Galactose (R01329, EC 3.2.1.22). Catalysed by alpha-galactosidase: SCF11.21; alpha-galactosidase: SCF85.02, SCF85.12.
  Melibiitol <=> D-Sorbitol + D-Galactose. Melibiitol + H2O <=> D-Sorbitol + D-Galactose (R02926, EC 3.2.1.22). Catalysed by alpha-galactosidase: SCF11.21; alpha-galactosidase: SCF85.02, SCF85.12.
  D-Galactosamine 6-phosphate => D-Tagatose 6-phosphate. D-Galactosamine 6-phosphate + H2O <=> D-Tagatose 6-phosphate + Ammonia (R08365, EC 3.5.99.-). Catalysed by D-galactosamine 6-phosphate deaminase/isomerase: SC9B10.16 (SCO5849).

Modules complete in this genome:
  Galactose degradation, Leloir pathway, galactose => alpha-D-glucose-1P (M00632)
  UDP-Gal biosynthesis, Gal => UDP-Gal (M00554)
